IMP biosynthesis via salvage pathway in Spheniscus mendiculus

Class: Purine metabolism. Proteins placed by automatic annotation (unreviewed entries).

Sub-pathway: IMP from hypoxanthine
Step 1 of 1: hypoxanthine phosphoribosyltransferase (EC 2.4.2.8). Genes: PRTFDC1 (FQV24_0004574, A0A8J4MW68)
  IMP + diphosphate = hypoxanthine + 5-phospho-alpha-D-ribose 1-diphosphate [RHEA:17973]
Step 1 of 1: hypoxanthine phosphoribosyltransferase (EC 2.4.2.8). Genes: HPRT1_0 (FQV24_0005962, A0A8J4I7U5)
  IMP + diphosphate = hypoxanthine + 5-phospho-alpha-D-ribose 1-diphosphate [RHEA:17973]
  GMP + diphosphate = guanine + 5-phospho-alpha-D-ribose 1-diphosphate [RHEA:25424]

Not placed at a step:
Other members. Genes: AMPD3 (FQV24_0011860, A0A8J4I5B5), AMPD1 (FQV24_0010233, A0A8J4IPR6)
